Organism: Bordetella ansorpii. Proteins placed by automatic annotation (unreviewed entries).

Sub-pathway: L-kynurenine from L-tryptophan
Step 1 of 2: tryptophan 2,3-dioxygenase (EC 1.13.11.11). Genes: kynA (SAMEA3906486_04008, A0A157SNZ1)
  L-tryptophan + O2 = N-formyl-L-kynurenine [RHEA:24536]
Step 2 of 2: arylformamidase (EC 3.5.1.9). Genes: kynB (SAMEA3906486_04006, A0A157SPA8)
  N-formyl-L-kynurenine + H2O = L-kynurenine + formate + H(+) [RHEA:13009]

Pathway: L-tryptophan degradation via kynurenine pathway (amino-acid degradation) in Bordetella ansorpii.
